MapMan bin: RNA biosynthesis > transcriptional regulation > transcriptional repression > PPD-KIX repressor complex
Species: Magnolia biondii
Database: MapMan bin assignment (PLAZA 5.0)
Identifier: 15.5.51.7
Parent bin: RNA biosynthesis > transcriptional regulation > transcriptional repression
Child terms with annotated genes: RNA biosynthesis > transcriptional regulation > transcriptional repression > PPD-KIX repressor complex > component PEAPOD (1); RNA biosynthesis > transcriptional regulation > transcriptional repression > PPD-KIX repressor complex > component KIX (3)

RNA biosynthesis > transcriptional regulation > transcriptional repression > PPD-KIX repressor complex > component PEAPOD (1):
MBI11_g22675_MAGBIO

RNA biosynthesis > transcriptional regulation > transcriptional repression > PPD-KIX repressor complex > component KIX (3):
MBI16_g40723_MAGBIO, MBI04_g29337_MAGBIO, MBI01_g20903_MAGBIO
